Pathway: Vitamin B6 metabolism - Glaciecola sp. 4H-3-7+YE-5
KEGG pathway gag00750
Organism: Glaciecola sp. 4H-3-7+YE-5 (Prokaryotes > Bacteria > other Gammaproteobacteria > Glaciecola)
The steps and any description are KEGG's general ones. This genome's genes are matched to them by orthology.
Class: Metabolism > Metabolism of cofactors and vitamins

Pyridoxal phosphate biosynthesis, erythrose-4P => pyridoxal-P (module M00124, complete in this genome)
1) D-Erythrose 4-phosphate <=> 4-Phospho-D-erythronate. D-Erythrose 4-phosphate + NAD+ + H2O <=> 4-Phospho-D-erythronate + NADH + H+ (R01825, EC 1.2.1.72). Catalysed by D-erythrose 4-phosphate dehydrogenase: Glaag_1022.
2) 4-Phospho-D-erythronate <=> 2-Oxo-3-hydroxy-4-phosphobutanoate. 4-Phospho-D-erythronate + NAD+ <=> 2-Oxo-3-hydroxy-4-phosphobutanoate + NADH + H+ (R04210, EC 1.1.1.290). Catalysed by erythronate-4-phosphate dehydrogenase: Glaag_0986.
3) 2-Oxo-3-hydroxy-4-phosphobutanoate <=> O-Phospho-4-hydroxy-L-threonine. O-Phospho-4-hydroxy-L-threonine + 2-Oxoglutarate <=> 2-Oxo-3-hydroxy-4-phosphobutanoate + L-Glutamate (R05085, EC 2.6.1.52). Catalysed by phosphoserine aminotransferase: Glaag_2520.
4) O-Phospho-4-hydroxy-L-threonine => 2-Amino-3-oxo-4-phosphonooxybutyrate. O-Phospho-4-hydroxy-L-threonine + NAD+ <=> 2-Amino-3-oxo-4-phosphonooxybutyrate + NADH + H+ (R05681, EC 1.1.1.262). Catalysed by 4-hydroxythreonine-4-phosphate dehydrogenase: Glaag_0933.
5) 2-Amino-3-oxo-4-phosphonooxybutyrate => 3-Amino-2-oxopropyl phosphate. 2-Amino-3-oxo-4-phosphonooxybutyrate <=> 3-Amino-2-oxopropyl phosphate + CO2 (R07406, EC 1.1.1.262). Catalysed by 4-hydroxythreonine-4-phosphate dehydrogenase: Glaag_0933.
6) 3-Amino-2-oxopropyl phosphate => Pyridoxine phosphate. 3-Amino-2-oxopropyl phosphate + 1-Deoxy-D-xylulose 5-phosphate <=> Pyridoxine phosphate + Orthophosphate + 2 H2O (R05838, EC 2.6.99.2). Catalysed by pyridoxine 5-phosphate synthase: Glaag_3700.
7) Pyridoxine phosphate => Pyridoxal phosphate. Pyridoxine phosphate + Oxygen <=> Hydrogen peroxide + Pyridoxal phosphate (R00278, EC 1.4.3.5). Catalysed by pyridoxamine 5'-phosphate oxidase: Glaag_0235, Glaag_1185.

Further reactions
O-Phospho-4-hydroxy-L-threonine => 4-Hydroxy-L-threonine. O-Phospho-4-hydroxy-L-threonine + H2O <=> 4-Hydroxy-L-threonine + Orthophosphate (R05086, EC 4.2.3.1). Catalysed by threonine synthase: Glaag_3560.
Pyridoxine <=> Pyridoxal. Pyridoxine + Oxygen <=> Pyridoxal + Hydrogen peroxide (R01711, EC 1.4.3.5). Catalysed by pyridoxamine 5'-phosphate oxidase: Glaag_0235, Glaag_1185.
Pyridoxamine phosphate => Pyridoxal phosphate. Pyridoxamine phosphate + H2O + Oxygen <=> Pyridoxal phosphate + Ammonia + Hydrogen peroxide (R00277, EC 1.4.3.5). Catalysed by pyridoxamine 5'-phosphate oxidase: Glaag_0235, Glaag_1185.
Pyridoxamine <=> Pyridoxal. Pyridoxamine + H2O + Oxygen <=> Pyridoxal + Ammonia + Hydrogen peroxide (R01710, EC 1.4.3.5). Catalysed by pyridoxamine 5'-phosphate oxidase: Glaag_0235, Glaag_1185.

Compounds on the reference map, across all species
Pyridoxal phosphate; L-Glutamine; D-Ribose 5-phosphate; D-Glyceraldehyde 3-phosphate; Succinate semialdehyde; Pyridoxal; Glycolaldehyde; D-Erythrose 4-phosphate; Pyridoxine; Pyridoxamine; Pyridoxine phosphate; Pyridoxamine phosphate; 4-Pyridoxate; 4-Pyridoxolactone; 2-(Acetamidomethylene)succinate; 3-Hydroxy-2-methylpyridine-5-carboxylate; 4-Phospho-D-erythronate; 2-(Hydroxymethyl)-4-oxobutanoate; 3-Hydroxy-2-methylpyridine-4,5-dicarboxylate; 2-(Hydroxymethyl)-3-(acetamidomethylene)succinate; 3-Hydroxy-4-hydroxymethyl-2-methylpyridine-5-carboxylate; 2-Methyl-3-hydroxy-5-formylpyridine-4-carboxylate; Isopyridoxal; 5-Pyridoxolactone; 2-Oxo-3-hydroxy-4-phosphobutanoate; O-Phospho-4-hydroxy-L-threonine; 4-Hydroxy-L-threonine; 2-Amino-3-oxo-4-phosphonooxybutyrate; 3-Amino-2-oxopropyl phosphate

Modules complete in this genome
Pyridoxal phosphate biosynthesis, erythrose-4P => pyridoxal-P (M00124)

Related pathways
Glycolysis / Gluconeogenesis; Pentose phosphate pathway; Glyoxylate and dicarboxylate metabolism; Butanoate metabolism; Thiamine metabolism
